Organism: Nicotiana tabacum. Proteins placed by automatic annotation (unreviewed entries).

Member: gamma-glutamyltransferase (EC 2.3.2.2); glutathione gamma-glutamate hydrolase (EC 3.4.19.13). Genes: LOC107798576 (A0A1S4AK47)
  an N-terminal (5-L-glutamyl)-[peptide] + an alpha-amino acid = 5-L-glutamyl amino acid + an N-terminal L-alpha-aminoacyl-[peptide] [RHEA:23904]
  glutathione + H2O = L-cysteinylglycine + L-glutamate [RHEA:28807]
  an S-substituted glutathione + H2O = an S-substituted L-cysteinylglycine + L-glutamate [RHEA:59468]
Member: glutathione gamma-glutamate hydrolase (EC 3.4.19.13); gamma-glutamyltransferase (EC 2.3.2.2). Genes: LOC107794792 (A0A1S4A897)
  glutathione + H2O = L-cysteinylglycine + L-glutamate [RHEA:28807]
  an S-substituted glutathione + H2O = an S-substituted L-cysteinylglycine + L-glutamate [RHEA:59468]
  an N-terminal (5-L-glutamyl)-[peptide] + an alpha-amino acid = 5-L-glutamyl amino acid + an N-terminal L-alpha-aminoacyl-[peptide] [RHEA:23904]
Member: glutathione gamma-glutamate hydrolase (EC 3.4.19.13); gamma-glutamyltransferase (EC 2.3.2.2). Genes: LOC107789318 (A0A1S3ZPX3)
  an S-substituted glutathione + H2O = an S-substituted L-cysteinylglycine + L-glutamate [RHEA:59468]
  an N-terminal (5-L-glutamyl)-[peptide] + an alpha-amino acid = 5-L-glutamyl amino acid + an N-terminal L-alpha-aminoacyl-[peptide] [RHEA:23904]
  glutathione + H2O = L-cysteinylglycine + L-glutamate [RHEA:28807]

Pathway: glutathione metabolism (sulfur metabolism) in Nicotiana tabacum.
